AGORA2 Parapedobacter koreensis Jip14: Fatty acid synthesis (part 1 of 2)
Organism: Parapedobacter koreensis Jip14
125 reactions and 34 genes.
Reactions are grouped by the subsystem they have in other AGORA2 strains.

- 2-methylpropionyl-ACP,isobutyryl-ACP + proton + Malonyl-[acyl-carrier protein] -> 4-methyl-3-oxo-pentanoyl-ACP + acyl carrier protein + Carbon dioxide in the cytoplasm. 2-methylpropionyl-ACPmalonyl-[acyl-carrier-protein] C-acyltransferase (decarboxylating) (EC 2.3.1.41), encoded by (Parapedobacter_koreensis_Jip14__.RAST.CDS.400 or Parapedobacter_koreensis_Jip14__.RAST.CDS.2313 or Parapedobacter_koreensis_Jip14__.RAST.CDS.403 or Parapedobacter_koreensis_Jip14__.RAST.CDS.1877) and (Parapedobacter_koreensis_Jip14__.RAST.CDS.1449 or Parapedobacter_koreensis_Jip14__.RAST.CDS.2536 or Parapedobacter_koreensis_Jip14__.RAST.CDS.182). MetaNetX MNXR47568.
- 4-methyl-3-oxo-pentanoyl-ACP + proton + Nicotinamide adenine dinucleotide phosphate - reduced <-> 4-methyl-3-hydroxy-pentanoyl-ACP + Nicotinamide adenine dinucleotide phosphate in the cytoplasm. 4-methyl-3-oxo-pentanoyl-ACPNADP+ oxidoreductase (EC 1.1.1.100), encoded by Parapedobacter_koreensis_Jip14__.RAST.CDS.2432 or Parapedobacter_koreensis_Jip14__.RAST.CDS.4185 or Parapedobacter_koreensis_Jip14__.RAST.CDS.402 or Parapedobacter_koreensis_Jip14__.RAST.CDS.2959 or Parapedobacter_koreensis_Jip14__.RAST.CDS.418 or Parapedobacter_koreensis_Jip14__.RAST.CDS.399 or Parapedobacter_koreensis_Jip14__.RAST.CDS.3614 or Parapedobacter_koreensis_Jip14__.RAST.CDS.1664 or Parapedobacter_koreensis_Jip14__.RAST.CDS.1665 or Parapedobacter_koreensis_Jip14__.RAST.CDS.3982 or Parapedobacter_koreensis_Jip14__.RAST.CDS.2631 or Parapedobacter_koreensis_Jip14__.RAST.CDS.1642 or Parapedobacter_koreensis_Jip14__.RAST.CDS.3421 or Parapedobacter_koreensis_Jip14__.RAST.CDS.1570 or Parapedobacter_koreensis_Jip14__.RAST.CDS.2580 or Parapedobacter_koreensis_Jip14__.RAST.CDS.2644 or Parapedobacter_koreensis_Jip14__.RAST.CDS.3743 or Parapedobacter_koreensis_Jip14__.RAST.CDS.1230 or Parapedobacter_koreensis_Jip14__.RAST.CDS.3255. MetaNetX MNXR27684.
- Coenzyme A + Dodecanoyl-ACP (n-C12:0ACP) <-> acyl carrier protein + Dodecanoyl-CoA (n-C12:0CoA) in the cytoplasm. [Acyl-carrier-protein] acetyltransferase, no gene assigned. MetaNetX MNXR67844.
- 3-methylbutanoyl-ACP,isovaleryl-ACP + proton + Malonyl-[acyl-carrier protein] -> 5-methyl-3-oxo-hexanoyl-ACP + acyl carrier protein + Carbon dioxide in the cytoplasm. 3-methylbutanoyl-ACPmalonyl-[acyl-carrier-protein] C-acyltransferase (decarboxylating) (EC 2.3.1.41), encoded by (Parapedobacter_koreensis_Jip14__.RAST.CDS.1449 or Parapedobacter_koreensis_Jip14__.RAST.CDS.182 or Parapedobacter_koreensis_Jip14__.RAST.CDS.2536) and (Parapedobacter_koreensis_Jip14__.RAST.CDS.1877 or Parapedobacter_koreensis_Jip14__.RAST.CDS.403 or Parapedobacter_koreensis_Jip14__.RAST.CDS.2313 or Parapedobacter_koreensis_Jip14__.RAST.CDS.400). MetaNetX MNXR47561.
- 5-methyl-3-oxo-hexanoyl-ACP + proton + Nicotinamide adenine dinucleotide phosphate - reduced <-> 5-methyl-3-hydroxy-hexanoyl-ACP + Nicotinamide adenine dinucleotide phosphate in the cytoplasm. 5-methyl-3-oxo-hexanoyl-ACPNADP+ oxidoreductase (EC 1.1.1.100), encoded by Parapedobacter_koreensis_Jip14__.RAST.CDS.1230 or Parapedobacter_koreensis_Jip14__.RAST.CDS.3255 or Parapedobacter_koreensis_Jip14__.RAST.CDS.2644 or Parapedobacter_koreensis_Jip14__.RAST.CDS.3743 or Parapedobacter_koreensis_Jip14__.RAST.CDS.1570 or Parapedobacter_koreensis_Jip14__.RAST.CDS.3421 or Parapedobacter_koreensis_Jip14__.RAST.CDS.2580 or Parapedobacter_koreensis_Jip14__.RAST.CDS.3982 or Parapedobacter_koreensis_Jip14__.RAST.CDS.1664 or Parapedobacter_koreensis_Jip14__.RAST.CDS.1665 or Parapedobacter_koreensis_Jip14__.RAST.CDS.1642 or Parapedobacter_koreensis_Jip14__.RAST.CDS.2631 or Parapedobacter_koreensis_Jip14__.RAST.CDS.399 or Parapedobacter_koreensis_Jip14__.RAST.CDS.2959 or Parapedobacter_koreensis_Jip14__.RAST.CDS.418 or Parapedobacter_koreensis_Jip14__.RAST.CDS.3614 or Parapedobacter_koreensis_Jip14__.RAST.CDS.402 or Parapedobacter_koreensis_Jip14__.RAST.CDS.4185 or Parapedobacter_koreensis_Jip14__.RAST.CDS.2432. MetaNetX MNXR27659.
- 5-methyl-3-hydroxy-hexanoyl-ACP -> 5-methyl-trans-hex-2-enoyl-ACP + Water in the cytoplasm. 5-methyl-3-hydroxy-hexanoyl-ACP hydro-lyase (EC 4.2.1.59), no gene assigned. MetaNetX MNXR27660.
- 5-methyl-trans-hex-2-enoyl-ACP + proton + Nicotinamide adenine dinucleotide - reduced -> 5-methyl-hexanoyl-ACP + Nicotinamide adenine dinucleotide in the cytoplasm. 5-methyl-trans-hex-2-enoyl-ACPNAD+ oxidoreductase (A-specific) (EC 1.3.1.9), encoded by Parapedobacter_koreensis_Jip14__.RAST.CDS.4389. MetaNetX MNXR27713.
- 5-methyl-hexanoyl-ACP + proton + Malonyl-[acyl-carrier protein] -> 7-methyl-3-oxo-octanoyl-ACP + acyl carrier protein + Carbon dioxide in the cytoplasm. 5-methyl-hexanoyl-ACPmalonyl-[acyl-carrier-protein] C-acyltransferase (decarboxylating) (EC 2.3.1.41), encoded by (Parapedobacter_koreensis_Jip14__.RAST.CDS.1877 or Parapedobacter_koreensis_Jip14__.RAST.CDS.403 or Parapedobacter_koreensis_Jip14__.RAST.CDS.2313 or Parapedobacter_koreensis_Jip14__.RAST.CDS.400) and (Parapedobacter_koreensis_Jip14__.RAST.CDS.182 or Parapedobacter_koreensis_Jip14__.RAST.CDS.2536 or Parapedobacter_koreensis_Jip14__.RAST.CDS.1449). MetaNetX MNXR47562.
- 7-methyl-3-oxo-octanoyl-ACP + proton + Nicotinamide adenine dinucleotide phosphate - reduced <-> 7-methyl-3-hydroxy-octanoyl-ACP + Nicotinamide adenine dinucleotide phosphate in the cytoplasm. 7-methyl-3-oxo-octanoyl-ACPNADP+ oxidoreductase (EC 1.1.1.100), encoded by Parapedobacter_koreensis_Jip14__.RAST.CDS.2580 or Parapedobacter_koreensis_Jip14__.RAST.CDS.3421 or Parapedobacter_koreensis_Jip14__.RAST.CDS.1570 or Parapedobacter_koreensis_Jip14__.RAST.CDS.2631 or Parapedobacter_koreensis_Jip14__.RAST.CDS.1642 or Parapedobacter_koreensis_Jip14__.RAST.CDS.1665 or Parapedobacter_koreensis_Jip14__.RAST.CDS.1664 or Parapedobacter_koreensis_Jip14__.RAST.CDS.3982 or Parapedobacter_koreensis_Jip14__.RAST.CDS.3255 or Parapedobacter_koreensis_Jip14__.RAST.CDS.1230 or Parapedobacter_koreensis_Jip14__.RAST.CDS.3743 or Parapedobacter_koreensis_Jip14__.RAST.CDS.2644 or Parapedobacter_koreensis_Jip14__.RAST.CDS.4185 or Parapedobacter_koreensis_Jip14__.RAST.CDS.402 or Parapedobacter_koreensis_Jip14__.RAST.CDS.2432 or Parapedobacter_koreensis_Jip14__.RAST.CDS.3614 or Parapedobacter_koreensis_Jip14__.RAST.CDS.2959 or Parapedobacter_koreensis_Jip14__.RAST.CDS.418 or Parapedobacter_koreensis_Jip14__.RAST.CDS.399. MetaNetX MNXR27663.
- 7-methyl-3-hydroxy-octanoyl-ACP -> 7-methyl-trans-oct-2-enoyl-ACP + Water in the cytoplasm. 7-methyl-3-hydroxy-octanoyl-ACP hydro-lyase (EC 4.2.1.59), no gene assigned. MetaNetX MNXR27664.
- 7-methyl-trans-oct-2-enoyl-ACP + proton + Nicotinamide adenine dinucleotide - reduced -> 7-methyl-octanoyl-ACP + Nicotinamide adenine dinucleotide in the cytoplasm. 7-methyl-trans-oct-2-enoyl-ACPNAD+ oxidoreductase (A-specific) (EC 1.3.1.9), encoded by Parapedobacter_koreensis_Jip14__.RAST.CDS.4389. MetaNetX MNXR27714.
- 7-methyl-octanoyl-ACP + proton + Malonyl-[acyl-carrier protein] -> 9-methyl-3-oxo-decanoyl-ACP + acyl carrier protein + Carbon dioxide in the cytoplasm. 7-methyl-octanoyl-ACPmalonyl-[acyl-carrier-protein] C-acyltransferase (decarboxylating) (EC 2.3.1.41), encoded by (Parapedobacter_koreensis_Jip14__.RAST.CDS.1877 or Parapedobacter_koreensis_Jip14__.RAST.CDS.403 or Parapedobacter_koreensis_Jip14__.RAST.CDS.2313 or Parapedobacter_koreensis_Jip14__.RAST.CDS.400) and (Parapedobacter_koreensis_Jip14__.RAST.CDS.1449 or Parapedobacter_koreensis_Jip14__.RAST.CDS.182 or Parapedobacter_koreensis_Jip14__.RAST.CDS.2536). MetaNetX MNXR47563.
- 9-methyl-3-oxo-decanoyl-ACP + proton + Nicotinamide adenine dinucleotide phosphate - reduced <-> 9-methyl-3-hydroxy-decanoyl-ACP + Nicotinamide adenine dinucleotide phosphate in the cytoplasm. 9-methyl-3-oxo-decanoyl-ACPNADP+ oxidoreductase (EC 1.1.1.100), encoded by Parapedobacter_koreensis_Jip14__.RAST.CDS.3614 or Parapedobacter_koreensis_Jip14__.RAST.CDS.2959 or Parapedobacter_koreensis_Jip14__.RAST.CDS.418 or Parapedobacter_koreensis_Jip14__.RAST.CDS.399 or Parapedobacter_koreensis_Jip14__.RAST.CDS.2432 or Parapedobacter_koreensis_Jip14__.RAST.CDS.4185 or Parapedobacter_koreensis_Jip14__.RAST.CDS.402 or Parapedobacter_koreensis_Jip14__.RAST.CDS.3743 or Parapedobacter_koreensis_Jip14__.RAST.CDS.2644 or Parapedobacter_koreensis_Jip14__.RAST.CDS.3255 or Parapedobacter_koreensis_Jip14__.RAST.CDS.1230 or Parapedobacter_koreensis_Jip14__.RAST.CDS.2631 or Parapedobacter_koreensis_Jip14__.RAST.CDS.1642 or Parapedobacter_koreensis_Jip14__.RAST.CDS.1665 or Parapedobacter_koreensis_Jip14__.RAST.CDS.1664 or Parapedobacter_koreensis_Jip14__.RAST.CDS.3982 or Parapedobacter_koreensis_Jip14__.RAST.CDS.2580 or Parapedobacter_koreensis_Jip14__.RAST.CDS.3421 or Parapedobacter_koreensis_Jip14__.RAST.CDS.1570. MetaNetX MNXR27667.
- 9-methyl-3-hydroxy-decanoyl-ACP -> 9-methyl-trans-dec-2-enoyl-ACP + Water in the cytoplasm. 9-methyl-3-hydroxy-decanoyl-ACP hydro-lyase (EC 4.2.1.59), no gene assigned. MetaNetX MNXR27668.
- 9-methyl-trans-dec-2-enoyl-ACP + proton + Nicotinamide adenine dinucleotide - reduced -> 9-methyl-decanoyl-ACP + Nicotinamide adenine dinucleotide in the cytoplasm. 9-methyl-trans-dec-2-enoyl-ACPNAD+ oxidoreductase (A-specific) (EC 1.3.1.9), encoded by Parapedobacter_koreensis_Jip14__.RAST.CDS.4389. MetaNetX MNXR27715.
- 9-methyl-decanoyl-ACP + proton + Malonyl-[acyl-carrier protein] -> 11-methyl-3-oxo-dodecanoyl-ACP + acyl carrier protein + Carbon dioxide in the cytoplasm. 9-methyl-decanoyl-ACPmalonyl-[acyl-carrier-protein] C-acyltransferase (decarboxylating) (EC 2.3.1.41), encoded by (Parapedobacter_koreensis_Jip14__.RAST.CDS.2536 or Parapedobacter_koreensis_Jip14__.RAST.CDS.182 or Parapedobacter_koreensis_Jip14__.RAST.CDS.1449) and (Parapedobacter_koreensis_Jip14__.RAST.CDS.2313 or Parapedobacter_koreensis_Jip14__.RAST.CDS.400 or Parapedobacter_koreensis_Jip14__.RAST.CDS.1877 or Parapedobacter_koreensis_Jip14__.RAST.CDS.403). MetaNetX MNXR47564.
- 11-methyl-3-oxo-dodecanoyl-ACP + proton + Nicotinamide adenine dinucleotide phosphate - reduced <-> 11-methyl-3-hydroxy-dodecanoyl-ACP + Nicotinamide adenine dinucleotide phosphate in the cytoplasm. 11-methyl-3-oxo-dodecanoyl-ACPNADP+ oxidoreductase (EC 1.1.1.100), encoded by Parapedobacter_koreensis_Jip14__.RAST.CDS.3614 or Parapedobacter_koreensis_Jip14__.RAST.CDS.399 or Parapedobacter_koreensis_Jip14__.RAST.CDS.418 or Parapedobacter_koreensis_Jip14__.RAST.CDS.2959 or Parapedobacter_koreensis_Jip14__.RAST.CDS.402 or Parapedobacter_koreensis_Jip14__.RAST.CDS.4185 or Parapedobacter_koreensis_Jip14__.RAST.CDS.2432 or Parapedobacter_koreensis_Jip14__.RAST.CDS.3255 or Parapedobacter_koreensis_Jip14__.RAST.CDS.1230 or Parapedobacter_koreensis_Jip14__.RAST.CDS.3743 or Parapedobacter_koreensis_Jip14__.RAST.CDS.2644 or Parapedobacter_koreensis_Jip14__.RAST.CDS.2580 or Parapedobacter_koreensis_Jip14__.RAST.CDS.1570 or Parapedobacter_koreensis_Jip14__.RAST.CDS.3421 or Parapedobacter_koreensis_Jip14__.RAST.CDS.1642 or Parapedobacter_koreensis_Jip14__.RAST.CDS.2631 or Parapedobacter_koreensis_Jip14__.RAST.CDS.3982 or Parapedobacter_koreensis_Jip14__.RAST.CDS.1665 or Parapedobacter_koreensis_Jip14__.RAST.CDS.1664. MetaNetX MNXR27671.
- 11-methyl-3-hydroxy-dodecanoyl-ACP -> 11-methyl-trans-dodec-2-enoyl-ACP + Water in the cytoplasm. 11-methyl-3-hydroxy-dodecanoyl-ACP hydro-lyase (EC 4.2.1.59), no gene assigned. MetaNetX MNXR27672.
- 11-methyl-trans-dodec-2-enoyl-ACP + proton + Nicotinamide adenine dinucleotide - reduced -> 11-methyl-dodecanoyl-ACP + Nicotinamide adenine dinucleotide in the cytoplasm. 11-methyl-trans-dodec-2-enoyl-ACPNAD+ oxidoreductase (A-specific) (EC 1.3.1.9), encoded by Parapedobacter_koreensis_Jip14__.RAST.CDS.4389. MetaNetX MNXR27716.
- 11-methyl-dodecanoyl-ACP + proton + Malonyl-[acyl-carrier protein] -> 13-methyl-3-oxo-tetra-decanoyl-ACP + acyl carrier protein + Carbon dioxide in the cytoplasm. 11-methyl-dodecanoyl-ACPmalonyl-[acyl-carrier-protein] C-acyltransferase (decarboxylating) (EC 2.3.1.41), encoded by (Parapedobacter_koreensis_Jip14__.RAST.CDS.1449 or Parapedobacter_koreensis_Jip14__.RAST.CDS.182 or Parapedobacter_koreensis_Jip14__.RAST.CDS.2536) and (Parapedobacter_koreensis_Jip14__.RAST.CDS.2313 or Parapedobacter_koreensis_Jip14__.RAST.CDS.400 or Parapedobacter_koreensis_Jip14__.RAST.CDS.1877 or Parapedobacter_koreensis_Jip14__.RAST.CDS.403). MetaNetX MNXR47565.
- 13-methyl-3-oxo-tetra-decanoyl-ACP + proton + Nicotinamide adenine dinucleotide phosphate - reduced <-> 13-methyl-3-hydroxy-tetra-decanoyl-ACP + Nicotinamide adenine dinucleotide phosphate in the cytoplasm. 13-methyl-3-oxo-tetra-decanoyl-ACPNADP+ oxidoreductase (EC 1.1.1.100), encoded by Parapedobacter_koreensis_Jip14__.RAST.CDS.2580 or Parapedobacter_koreensis_Jip14__.RAST.CDS.1570 or Parapedobacter_koreensis_Jip14__.RAST.CDS.3421 or Parapedobacter_koreensis_Jip14__.RAST.CDS.1642 or Parapedobacter_koreensis_Jip14__.RAST.CDS.2631 or Parapedobacter_koreensis_Jip14__.RAST.CDS.3982 or Parapedobacter_koreensis_Jip14__.RAST.CDS.1665 or Parapedobacter_koreensis_Jip14__.RAST.CDS.1664 or Parapedobacter_koreensis_Jip14__.RAST.CDS.3255 or Parapedobacter_koreensis_Jip14__.RAST.CDS.1230 or Parapedobacter_koreensis_Jip14__.RAST.CDS.3743 or Parapedobacter_koreensis_Jip14__.RAST.CDS.2644 or Parapedobacter_koreensis_Jip14__.RAST.CDS.402 or Parapedobacter_koreensis_Jip14__.RAST.CDS.4185 or Parapedobacter_koreensis_Jip14__.RAST.CDS.2432 or Parapedobacter_koreensis_Jip14__.RAST.CDS.3614 or Parapedobacter_koreensis_Jip14__.RAST.CDS.399 or Parapedobacter_koreensis_Jip14__.RAST.CDS.2959 or Parapedobacter_koreensis_Jip14__.RAST.CDS.418. MetaNetX MNXR27675.
- 13-methyl-3-hydroxy-tetra-decanoyl-ACP -> 13-methyl-trans-tetra-dec-2-enoyl-ACP + Water in the cytoplasm. 13-methyl-3-hydroxy-tetra-decanoyl-ACP hydro-lyase (EC 4.2.1.59), no gene assigned. MetaNetX MNXR27676.
- 13-methyl-trans-tetra-dec-2-enoyl-ACP + proton + Nicotinamide adenine dinucleotide - reduced -> 13-methyl-tetra-decanoyl-ACP + Nicotinamide adenine dinucleotide in the cytoplasm. 13-methyl-trans-tetra-dec-2-enoyl-ACPNAD+ oxidoreductase (A-specific) (EC 1.3.1.9), encoded by Parapedobacter_koreensis_Jip14__.RAST.CDS.4389. MetaNetX MNXR27717.
- 13-methyl-tetra-decanoyl-ACP + proton + Malonyl-[acyl-carrier protein] -> 15-methyl-3-oxo-hexa-decanoyl-ACP + acyl carrier protein + Carbon dioxide in the cytoplasm. 13-methyl-tetra-decanoyl-ACPmalonyl-[acyl-carrier-protein] C-acyltransferase (decarboxylating) (EC 2.3.1.41), encoded by (Parapedobacter_koreensis_Jip14__.RAST.CDS.403 or Parapedobacter_koreensis_Jip14__.RAST.CDS.1877 or Parapedobacter_koreensis_Jip14__.RAST.CDS.400 or Parapedobacter_koreensis_Jip14__.RAST.CDS.2313) and (Parapedobacter_koreensis_Jip14__.RAST.CDS.1449 or Parapedobacter_koreensis_Jip14__.RAST.CDS.2536 or Parapedobacter_koreensis_Jip14__.RAST.CDS.182). MetaNetX MNXR47566.
- 15-methyl-3-oxo-hexa-decanoyl-ACP + proton + Nicotinamide adenine dinucleotide phosphate - reduced <-> 15-methyl-3-hydroxy-hexa-decanoyl-ACP + Nicotinamide adenine dinucleotide phosphate in the cytoplasm. 15-methyl-3-oxo-hexa-decanoyl-ACPNADP+ oxidoreductase (EC 1.1.1.100), encoded by Parapedobacter_koreensis_Jip14__.RAST.CDS.3743 or Parapedobacter_koreensis_Jip14__.RAST.CDS.2644 or Parapedobacter_koreensis_Jip14__.RAST.CDS.3255 or Parapedobacter_koreensis_Jip14__.RAST.CDS.1230 or Parapedobacter_koreensis_Jip14__.RAST.CDS.2631 or Parapedobacter_koreensis_Jip14__.RAST.CDS.1642 or Parapedobacter_koreensis_Jip14__.RAST.CDS.1665 or Parapedobacter_koreensis_Jip14__.RAST.CDS.1664 or Parapedobacter_koreensis_Jip14__.RAST.CDS.3982 or Parapedobacter_koreensis_Jip14__.RAST.CDS.2580 or Parapedobacter_koreensis_Jip14__.RAST.CDS.3421 or Parapedobacter_koreensis_Jip14__.RAST.CDS.1570 or Parapedobacter_koreensis_Jip14__.RAST.CDS.3614 or Parapedobacter_koreensis_Jip14__.RAST.CDS.2959 or Parapedobacter_koreensis_Jip14__.RAST.CDS.418 or Parapedobacter_koreensis_Jip14__.RAST.CDS.399 or Parapedobacter_koreensis_Jip14__.RAST.CDS.2432 or Parapedobacter_koreensis_Jip14__.RAST.CDS.4185 or Parapedobacter_koreensis_Jip14__.RAST.CDS.402. MetaNetX MNXR27679.
- 15-methyl-3-hydroxy-hexa-decanoyl-ACP -> 15-methyl-trans-hexa-dec-2-enoyl-ACP + Water in the cytoplasm. 15-methyl-3-hydroxy-hexa-decanoyl-ACP hydro-lyase (EC 4.2.1.59), no gene assigned. MetaNetX MNXR27680.
- 15-methyl-trans-hexa-dec-2-enoyl-ACP + proton + Nicotinamide adenine dinucleotide - reduced -> 15-methyl-hexa-decanoyl-ACP + Nicotinamide adenine dinucleotide in the cytoplasm. 15-methyl-trans-hexa-dec-2-enoyl-ACPNAD+ oxidoreductase (A-specific) (EC 1.3.1.9), encoded by Parapedobacter_koreensis_Jip14__.RAST.CDS.4389. MetaNetX MNXR27718.
- 2-methylbutanoyl-ACP,2-methylbutyryl-ACP + proton + Malonyl-[acyl-carrier protein] -> 4-methyl-3-oxo-hexanoyl-ACP + acyl carrier protein + Carbon dioxide in the cytoplasm. 4-methyl-3-oxo-hexanoyl-ACPmalonyl-[acyl-carrier-protein] C-acyltransferase (decarboxylating) (EC 2.3.1.41), encoded by (Parapedobacter_koreensis_Jip14__.RAST.CDS.403 or Parapedobacter_koreensis_Jip14__.RAST.CDS.1877 or Parapedobacter_koreensis_Jip14__.RAST.CDS.400 or Parapedobacter_koreensis_Jip14__.RAST.CDS.2313) and (Parapedobacter_koreensis_Jip14__.RAST.CDS.1449 or Parapedobacter_koreensis_Jip14__.RAST.CDS.182 or Parapedobacter_koreensis_Jip14__.RAST.CDS.2536). MetaNetX MNXR47554.
- 4-methyl-3-oxo-hexanoyl-ACP + proton + Nicotinamide adenine dinucleotide phosphate - reduced <-> 4-methyl-3-hydroxy-hexanoyl-ACP + Nicotinamide adenine dinucleotide phosphate in the cytoplasm. 4-methyl-3-oxo-hexanoyl-ACPNADP+ oxidoreductase (EC 1.1.1.100), encoded by Parapedobacter_koreensis_Jip14__.RAST.CDS.1665 or Parapedobacter_koreensis_Jip14__.RAST.CDS.1664 or Parapedobacter_koreensis_Jip14__.RAST.CDS.3982 or Parapedobacter_koreensis_Jip14__.RAST.CDS.2631 or Parapedobacter_koreensis_Jip14__.RAST.CDS.1642 or Parapedobacter_koreensis_Jip14__.RAST.CDS.3421 or Parapedobacter_koreensis_Jip14__.RAST.CDS.1570 or Parapedobacter_koreensis_Jip14__.RAST.CDS.2580 or Parapedobacter_koreensis_Jip14__.RAST.CDS.2644 or Parapedobacter_koreensis_Jip14__.RAST.CDS.3743 or Parapedobacter_koreensis_Jip14__.RAST.CDS.1230 or Parapedobacter_koreensis_Jip14__.RAST.CDS.3255 or Parapedobacter_koreensis_Jip14__.RAST.CDS.2432 or Parapedobacter_koreensis_Jip14__.RAST.CDS.4185 or Parapedobacter_koreensis_Jip14__.RAST.CDS.402 or Parapedobacter_koreensis_Jip14__.RAST.CDS.418 or Parapedobacter_koreensis_Jip14__.RAST.CDS.2959 or Parapedobacter_koreensis_Jip14__.RAST.CDS.399 or Parapedobacter_koreensis_Jip14__.RAST.CDS.3614. MetaNetX MNXR27634.
- 4-methyl-3-hydroxy-hexanoyl-ACP -> 4-methyl-trans-hex-2-enoyl-ACP + Water in the cytoplasm. 4-methyl-3-hydroxy-hexanoyl-ACP hydro-lyase (EC 4.2.1.59), no gene assigned. MetaNetX MNXR27635.
- 4-methyl-trans-hex-2-enoyl-ACP + proton + Nicotinamide adenine dinucleotide - reduced -> 4-methyl-hexanoyl-ACP + Nicotinamide adenine dinucleotide in the cytoplasm. 4-methyl-trans-hex-2-enoyl-ACPNAD+ oxidoreductase (A-specific) (EC 1.3.1.9), encoded by Parapedobacter_koreensis_Jip14__.RAST.CDS.4389. MetaNetX MNXR27707.
- 4-methyl-hexanoyl-ACP + proton + Malonyl-[acyl-carrier protein] -> 6-methyl-3-oxo-octanoyl-ACP + acyl carrier protein + Carbon dioxide in the cytoplasm. 4-methyl-hexanoyl-ACPmalonyl-[acyl-carrier-protein] C-acyltransferase (decarboxylating) (EC 2.3.1.41), encoded by (Parapedobacter_koreensis_Jip14__.RAST.CDS.1449 or Parapedobacter_koreensis_Jip14__.RAST.CDS.182 or Parapedobacter_koreensis_Jip14__.RAST.CDS.2536) and (Parapedobacter_koreensis_Jip14__.RAST.CDS.1877 or Parapedobacter_koreensis_Jip14__.RAST.CDS.403 or Parapedobacter_koreensis_Jip14__.RAST.CDS.2313 or Parapedobacter_koreensis_Jip14__.RAST.CDS.400). MetaNetX MNXR47555.
- 6-methyl-3-oxo-octanoyl-ACP + proton + Nicotinamide adenine dinucleotide phosphate - reduced <-> 6-methyl-3-hydroxy-octanoyl-ACP + Nicotinamide adenine dinucleotide phosphate in the cytoplasm. 6-methyl-3-oxo-octanoyl-ACPNADP+ oxidoreductase (EC 1.1.1.100), encoded by Parapedobacter_koreensis_Jip14__.RAST.CDS.1642 or Parapedobacter_koreensis_Jip14__.RAST.CDS.2631 or Parapedobacter_koreensis_Jip14__.RAST.CDS.3982 or Parapedobacter_koreensis_Jip14__.RAST.CDS.1665 or Parapedobacter_koreensis_Jip14__.RAST.CDS.1664 or Parapedobacter_koreensis_Jip14__.RAST.CDS.2580 or Parapedobacter_koreensis_Jip14__.RAST.CDS.1570 or Parapedobacter_koreensis_Jip14__.RAST.CDS.3421 or Parapedobacter_koreensis_Jip14__.RAST.CDS.3743 or Parapedobacter_koreensis_Jip14__.RAST.CDS.2644 or Parapedobacter_koreensis_Jip14__.RAST.CDS.3255 or Parapedobacter_koreensis_Jip14__.RAST.CDS.1230 or Parapedobacter_koreensis_Jip14__.RAST.CDS.2432 or Parapedobacter_koreensis_Jip14__.RAST.CDS.402 or Parapedobacter_koreensis_Jip14__.RAST.CDS.4185 or Parapedobacter_koreensis_Jip14__.RAST.CDS.3614 or Parapedobacter_koreensis_Jip14__.RAST.CDS.399 or Parapedobacter_koreensis_Jip14__.RAST.CDS.418 or Parapedobacter_koreensis_Jip14__.RAST.CDS.2959. MetaNetX MNXR27638.
- 6-methyl-3-hydroxy-octanoyl-ACP -> 6-methyl-trans-oct-2-enoyl-ACP + Water in the cytoplasm. 6-methyl-3-hydroxy-octanoyl-ACP hydro-lyase (EC 4.2.1.59), no gene assigned. MetaNetX MNXR27639.
- 6-methyl-trans-oct-2-enoyl-ACP + proton + Nicotinamide adenine dinucleotide - reduced -> 6-methyl-octanoyl-ACP + Nicotinamide adenine dinucleotide in the cytoplasm. 6-methyl-trans-oct-2-enoyl-ACPNAD+ oxidoreductase (A-specific) (EC 1.3.1.9), encoded by Parapedobacter_koreensis_Jip14__.RAST.CDS.4389. MetaNetX MNXR27708.
- 6-methyl-octanoyl-ACP + proton + Malonyl-[acyl-carrier protein] -> 8-methyl-3-oxo-decanoyl-ACP + acyl carrier protein + Carbon dioxide in the cytoplasm. 6-methyl-octanoyl-ACPmalonyl-[acyl-carrier-protein] C-acyltransferase (decarboxylating) (EC 2.3.1.41), encoded by (Parapedobacter_koreensis_Jip14__.RAST.CDS.403 or Parapedobacter_koreensis_Jip14__.RAST.CDS.1877 or Parapedobacter_koreensis_Jip14__.RAST.CDS.400 or Parapedobacter_koreensis_Jip14__.RAST.CDS.2313) and (Parapedobacter_koreensis_Jip14__.RAST.CDS.1449 or Parapedobacter_koreensis_Jip14__.RAST.CDS.182 or Parapedobacter_koreensis_Jip14__.RAST.CDS.2536). MetaNetX MNXR47556.
- 8-methyl-3-oxo-decanoyl-ACP + proton + Nicotinamide adenine dinucleotide phosphate - reduced <-> 8-methyl-3-hydroxy-decanoyl-ACP + Nicotinamide adenine dinucleotide phosphate in the cytoplasm. 8-methyl-3-oxo-decanoyl-ACPNADP+ oxidoreductase (EC 1.1.1.100), encoded by Parapedobacter_koreensis_Jip14__.RAST.CDS.3614 or Parapedobacter_koreensis_Jip14__.RAST.CDS.418 or Parapedobacter_koreensis_Jip14__.RAST.CDS.2959 or Parapedobacter_koreensis_Jip14__.RAST.CDS.399 or Parapedobacter_koreensis_Jip14__.RAST.CDS.4185 or Parapedobacter_koreensis_Jip14__.RAST.CDS.402 or Parapedobacter_koreensis_Jip14__.RAST.CDS.2432 or Parapedobacter_koreensis_Jip14__.RAST.CDS.3255 or Parapedobacter_koreensis_Jip14__.RAST.CDS.1230 or Parapedobacter_koreensis_Jip14__.RAST.CDS.3743 or Parapedobacter_koreensis_Jip14__.RAST.CDS.2644 or Parapedobacter_koreensis_Jip14__.RAST.CDS.2580 or Parapedobacter_koreensis_Jip14__.RAST.CDS.3421 or Parapedobacter_koreensis_Jip14__.RAST.CDS.1570 or Parapedobacter_koreensis_Jip14__.RAST.CDS.2631 or Parapedobacter_koreensis_Jip14__.RAST.CDS.1642 or Parapedobacter_koreensis_Jip14__.RAST.CDS.1664 or Parapedobacter_koreensis_Jip14__.RAST.CDS.1665 or Parapedobacter_koreensis_Jip14__.RAST.CDS.3982. MetaNetX MNXR27642.
- 8-methyl-3-hydroxy-decanoyl-ACP -> 8-methyl-trans-dec-2-enoyl-ACP + Water in the cytoplasm. 8-methyl-3-hydroxy-decanoyl-ACP hydro-lyase (EC 4.2.1.59), no gene assigned. MetaNetX MNXR27643.
- 8-methyl-trans-dec-2-enoyl-ACP + proton + Nicotinamide adenine dinucleotide - reduced -> 8-methyl-decanoyl-ACP + Nicotinamide adenine dinucleotide in the cytoplasm. 8-methyl-trans-dec-2-enoyl-ACPNAD+ oxidoreductase (A-specific) (EC 1.3.1.9), encoded by Parapedobacter_koreensis_Jip14__.RAST.CDS.4389. MetaNetX MNXR27709.
- 8-methyl-decanoyl-ACP + proton + Malonyl-[acyl-carrier protein] -> 10-methyl-3-oxo-dodecanoyl-ACP + acyl carrier protein + Carbon dioxide in the cytoplasm. 8-methyl-decanoyl-ACPmalonyl-[acyl-carrier-protein] C-acyltransferase (decarboxylating) (EC 2.3.1.41), encoded by (Parapedobacter_koreensis_Jip14__.RAST.CDS.1449 or Parapedobacter_koreensis_Jip14__.RAST.CDS.2536 or Parapedobacter_koreensis_Jip14__.RAST.CDS.182) and (Parapedobacter_koreensis_Jip14__.RAST.CDS.400 or Parapedobacter_koreensis_Jip14__.RAST.CDS.2313 or Parapedobacter_koreensis_Jip14__.RAST.CDS.403 or Parapedobacter_koreensis_Jip14__.RAST.CDS.1877). MetaNetX MNXR47557.
- 10-methyl-3-oxo-dodecanoyl-ACP + proton + Nicotinamide adenine dinucleotide phosphate - reduced <-> 10-methyl-3-hydroxy-dodecanoyl-ACP + Nicotinamide adenine dinucleotide phosphate in the cytoplasm. 10-methyl-3-oxo-dodecanoyl-ACPNADP+ oxidoreductase (EC 1.1.1.100), encoded by Parapedobacter_koreensis_Jip14__.RAST.CDS.1570 or Parapedobacter_koreensis_Jip14__.RAST.CDS.3421 or Parapedobacter_koreensis_Jip14__.RAST.CDS.2580 or Parapedobacter_koreensis_Jip14__.RAST.CDS.3982 or Parapedobacter_koreensis_Jip14__.RAST.CDS.1664 or Parapedobacter_koreensis_Jip14__.RAST.CDS.1665 or Parapedobacter_koreensis_Jip14__.RAST.CDS.1642 or Parapedobacter_koreensis_Jip14__.RAST.CDS.2631 or Parapedobacter_koreensis_Jip14__.RAST.CDS.1230 or Parapedobacter_koreensis_Jip14__.RAST.CDS.3255 or Parapedobacter_koreensis_Jip14__.RAST.CDS.2644 or Parapedobacter_koreensis_Jip14__.RAST.CDS.3743 or Parapedobacter_koreensis_Jip14__.RAST.CDS.402 or Parapedobacter_koreensis_Jip14__.RAST.CDS.4185 or Parapedobacter_koreensis_Jip14__.RAST.CDS.2432 or Parapedobacter_koreensis_Jip14__.RAST.CDS.399 or Parapedobacter_koreensis_Jip14__.RAST.CDS.2959 or Parapedobacter_koreensis_Jip14__.RAST.CDS.418 or Parapedobacter_koreensis_Jip14__.RAST.CDS.3614. MetaNetX MNXR27646.
- 10-methyl-3-hydroxy-dodecanoyl-ACP -> 10-methyl-trans-dodec-2-enoyl-ACP + Water in the cytoplasm. 10-methyl-3-hydroxy-dodecanoyl-ACP hydro-lyase (EC 4.2.1.59), no gene assigned. MetaNetX MNXR27647.
- 10-methyl-trans-dodec-2-enoyl-ACP + proton + Nicotinamide adenine dinucleotide - reduced -> 10-methyl-dodecanoyl-ACP + Nicotinamide adenine dinucleotide in the cytoplasm. 10-methyl-trans-dodec-2-enoyl-ACPNAD+ oxidoreductase (A-specific) (EC 1.3.1.9), encoded by Parapedobacter_koreensis_Jip14__.RAST.CDS.4389. MetaNetX MNXR27710.
- 10-methyl-dodecanoyl-ACP + proton + Malonyl-[acyl-carrier protein] -> 12-methyl-3-oxo-tetra-decanoyl-ACP + acyl carrier protein + Carbon dioxide in the cytoplasm. 10-methyl-dodecanoyl-ACPmalonyl-[acyl-carrier-protein] C-acyltransferase (decarboxylating) (EC 2.3.1.41), encoded by (Parapedobacter_koreensis_Jip14__.RAST.CDS.1449 or Parapedobacter_koreensis_Jip14__.RAST.CDS.182 or Parapedobacter_koreensis_Jip14__.RAST.CDS.2536) and (Parapedobacter_koreensis_Jip14__.RAST.CDS.403 or Parapedobacter_koreensis_Jip14__.RAST.CDS.1877 or Parapedobacter_koreensis_Jip14__.RAST.CDS.400 or Parapedobacter_koreensis_Jip14__.RAST.CDS.2313). MetaNetX MNXR47558.
- 12-methyl-3-oxo-tetra-decanoyl-ACP + proton + Nicotinamide adenine dinucleotide phosphate - reduced <-> 12-methyl-3-hydroxy-tetra-decanoyl-ACP + Nicotinamide adenine dinucleotide phosphate in the cytoplasm. 12-methyl-3-oxo-tetra-decanoyl-ACPNADP+ oxidoreductase (EC 1.1.1.100), encoded by Parapedobacter_koreensis_Jip14__.RAST.CDS.418 or Parapedobacter_koreensis_Jip14__.RAST.CDS.2959 or Parapedobacter_koreensis_Jip14__.RAST.CDS.399 or Parapedobacter_koreensis_Jip14__.RAST.CDS.3614 or Parapedobacter_koreensis_Jip14__.RAST.CDS.2432 or Parapedobacter_koreensis_Jip14__.RAST.CDS.4185 or Parapedobacter_koreensis_Jip14__.RAST.CDS.402 or Parapedobacter_koreensis_Jip14__.RAST.CDS.2644 or Parapedobacter_koreensis_Jip14__.RAST.CDS.3743 or Parapedobacter_koreensis_Jip14__.RAST.CDS.1230 or Parapedobacter_koreensis_Jip14__.RAST.CDS.3255 or Parapedobacter_koreensis_Jip14__.RAST.CDS.1664 or Parapedobacter_koreensis_Jip14__.RAST.CDS.1665 or Parapedobacter_koreensis_Jip14__.RAST.CDS.3982 or Parapedobacter_koreensis_Jip14__.RAST.CDS.2631 or Parapedobacter_koreensis_Jip14__.RAST.CDS.1642 or Parapedobacter_koreensis_Jip14__.RAST.CDS.3421 or Parapedobacter_koreensis_Jip14__.RAST.CDS.1570 or Parapedobacter_koreensis_Jip14__.RAST.CDS.2580. MetaNetX MNXR27650.
- 12-methyl-3-hydroxy-tetra-decanoyl-ACP -> 12-methyl-trans-tetra-dec-2-enoyl-ACP + Water in the cytoplasm. 12-methyl-3-hydroxy-tetra-decanoyl-ACP hydro-lyase (EC 4.2.1.59), no gene assigned. MetaNetX MNXR27651.
- 12-methyl-trans-tetra-dec-2-enoyl-ACP + proton + Nicotinamide adenine dinucleotide - reduced -> 12-methyl-tetra-decanoyl-ACP + Nicotinamide adenine dinucleotide in the cytoplasm. 12-methyl-trans-tetra-dec-2-enoyl-ACPNAD+ oxidoreductase (A-specific) (EC 1.3.1.9), encoded by Parapedobacter_koreensis_Jip14__.RAST.CDS.4389. MetaNetX MNXR27711.
- 12-methyl-tetra-decanoyl-ACP + proton + Malonyl-[acyl-carrier protein] -> 14-methyl-3-oxo-hexa-decanoyl-ACP + acyl carrier protein + Carbon dioxide in the cytoplasm. 12-methyl-tetra-decanoyl-ACPmalonyl-[acyl-carrier-protein] C-acyltransferase (decarboxylating) (EC 2.3.1.41), encoded by (Parapedobacter_koreensis_Jip14__.RAST.CDS.1449 or Parapedobacter_koreensis_Jip14__.RAST.CDS.182 or Parapedobacter_koreensis_Jip14__.RAST.CDS.2536) and (Parapedobacter_koreensis_Jip14__.RAST.CDS.400 or Parapedobacter_koreensis_Jip14__.RAST.CDS.2313 or Parapedobacter_koreensis_Jip14__.RAST.CDS.403 or Parapedobacter_koreensis_Jip14__.RAST.CDS.1877). MetaNetX MNXR47559.
- 14-methyl-3-oxo-hexa-decanoyl-ACP + proton + Nicotinamide adenine dinucleotide phosphate - reduced <-> 14-methyl-3-hydroxy-hexa-decanoyl-ACP + Nicotinamide adenine dinucleotide phosphate in the cytoplasm. 14-methyl-3-oxo-hexa-decanoyl-ACPNADP+ oxidoreductase (EC 1.1.1.100), encoded by Parapedobacter_koreensis_Jip14__.RAST.CDS.418 or Parapedobacter_koreensis_Jip14__.RAST.CDS.2959 or Parapedobacter_koreensis_Jip14__.RAST.CDS.399 or Parapedobacter_koreensis_Jip14__.RAST.CDS.3614 or Parapedobacter_koreensis_Jip14__.RAST.CDS.2432 or Parapedobacter_koreensis_Jip14__.RAST.CDS.4185 or Parapedobacter_koreensis_Jip14__.RAST.CDS.402 or Parapedobacter_koreensis_Jip14__.RAST.CDS.2644 or Parapedobacter_koreensis_Jip14__.RAST.CDS.3743 or Parapedobacter_koreensis_Jip14__.RAST.CDS.1230 or Parapedobacter_koreensis_Jip14__.RAST.CDS.3255 or Parapedobacter_koreensis_Jip14__.RAST.CDS.1665 or Parapedobacter_koreensis_Jip14__.RAST.CDS.1664 or Parapedobacter_koreensis_Jip14__.RAST.CDS.3982 or Parapedobacter_koreensis_Jip14__.RAST.CDS.2631 or Parapedobacter_koreensis_Jip14__.RAST.CDS.1642 or Parapedobacter_koreensis_Jip14__.RAST.CDS.3421 or Parapedobacter_koreensis_Jip14__.RAST.CDS.1570 or Parapedobacter_koreensis_Jip14__.RAST.CDS.2580. MetaNetX MNXR27654.
- 14-methyl-3-hydroxy-hexa-decanoyl-ACP -> 14-methyl-trans-hexa-dec-2-enoyl-ACP + Water in the cytoplasm. 14-methyl-3-hydroxy-hexa-decanoyl-ACP hydro-lyase (EC 4.2.1.59), no gene assigned. MetaNetX MNXR27655.
- 14-methyl-trans-hexa-dec-2-enoyl-ACP + proton + Nicotinamide adenine dinucleotide - reduced -> 14-methyl-hexa-decanoyl-ACP + Nicotinamide adenine dinucleotide in the cytoplasm. 14-methyl-trans-hexa-dec-2-enoyl-ACPNAD+ oxidoreductase (A-specific) (EC 1.3.1.9), encoded by Parapedobacter_koreensis_Jip14__.RAST.CDS.4389. MetaNetX MNXR27712.
- proton + Nicotinamide adenine dinucleotide - reduced + trans-Dec-2-enoyl-[acyl-carrier protein] -> Decanoyl-ACP (n-C10:0ACP) + Nicotinamide adenine dinucleotide in the cytoplasm. enoyl-[acyl-carrier-protein] reductase (NADH) (n-C10:0) (EC 1.3.1.9), encoded by Parapedobacter_koreensis_Jip14__.RAST.CDS.4389. MetaNetX MNXR68768.
- Decanoyl-ACP (n-C10:0ACP) + proton + Malonyl-[acyl-carrier protein] -> 3-Oxododecanoyl-[acyl-carrier protein] + acyl carrier protein + Carbon dioxide in the cytoplasm. 3-oxoacyl-[acyl-carrier-protein] synthase (n-C12:0) (EC 2.3.1.41), encoded by ((Parapedobacter_koreensis_Jip14__.RAST.CDS.2313 or Parapedobacter_koreensis_Jip14__.RAST.CDS.400 or Parapedobacter_koreensis_Jip14__.RAST.CDS.1877 or Parapedobacter_koreensis_Jip14__.RAST.CDS.403) and (Parapedobacter_koreensis_Jip14__.RAST.CDS.1449 or Parapedobacter_koreensis_Jip14__.RAST.CDS.182 or Parapedobacter_koreensis_Jip14__.RAST.CDS.2536)) or Parapedobacter_koreensis_Jip14__.RAST.CDS.417. MetaNetX MNXR81381.
- 3-Oxododecanoyl-[acyl-carrier protein] + proton + Nicotinamide adenine dinucleotide phosphate - reduced <-> (R)-3-Hydroxydodecanoyl-[acyl-carrier protein] + Nicotinamide adenine dinucleotide phosphate in the cytoplasm. 3-oxoacyl-[acyl-carrier-protein] reductase (n-C12:0) (EC 1.1.1.100), encoded by Parapedobacter_koreensis_Jip14__.RAST.CDS.1665 or Parapedobacter_koreensis_Jip14__.RAST.CDS.1664 or Parapedobacter_koreensis_Jip14__.RAST.CDS.3982 or Parapedobacter_koreensis_Jip14__.RAST.CDS.2631 or Parapedobacter_koreensis_Jip14__.RAST.CDS.1642 or Parapedobacter_koreensis_Jip14__.RAST.CDS.3421 or Parapedobacter_koreensis_Jip14__.RAST.CDS.1570 or Parapedobacter_koreensis_Jip14__.RAST.CDS.2580 or Parapedobacter_koreensis_Jip14__.RAST.CDS.2644 or Parapedobacter_koreensis_Jip14__.RAST.CDS.3743 or Parapedobacter_koreensis_Jip14__.RAST.CDS.1230 or Parapedobacter_koreensis_Jip14__.RAST.CDS.3255 or Parapedobacter_koreensis_Jip14__.RAST.CDS.2432 or Parapedobacter_koreensis_Jip14__.RAST.CDS.4185 or Parapedobacter_koreensis_Jip14__.RAST.CDS.402 or Parapedobacter_koreensis_Jip14__.RAST.CDS.418 or Parapedobacter_koreensis_Jip14__.RAST.CDS.2959 or Parapedobacter_koreensis_Jip14__.RAST.CDS.399 or Parapedobacter_koreensis_Jip14__.RAST.CDS.3614. MetaNetX MNXR68184.
- 10-methyl-trans-undec-2-enoyl-ACP + proton + Nicotinamide adenine dinucleotide - reduced -> 10-methyl-undecanoyl-ACP + Nicotinamide adenine dinucleotide in the cytoplasm. 10-methyl-trans-undec-2-enoyl-ACPNAD+ oxidoreductase (A-specific) (EC 1.3.1.9), encoded by Parapedobacter_koreensis_Jip14__.RAST.CDS.4389. MetaNetX MNXR27722.
- 10-methyl-undecanoyl-ACP + proton + Malonyl-[acyl-carrier protein] -> 12-methyl-3-oxo-tridecanoyl-ACP + acyl carrier protein + Carbon dioxide in the cytoplasm. 10-methyl-undecanoyl-ACPmalonyl-[acyl-carrier-protein] C-acyltransferase (decarboxylating) (EC 2.3.1.41), encoded by (Parapedobacter_koreensis_Jip14__.RAST.CDS.2536 or Parapedobacter_koreensis_Jip14__.RAST.CDS.182 or Parapedobacter_koreensis_Jip14__.RAST.CDS.1449) and (Parapedobacter_koreensis_Jip14__.RAST.CDS.2313 or Parapedobacter_koreensis_Jip14__.RAST.CDS.400 or Parapedobacter_koreensis_Jip14__.RAST.CDS.1877 or Parapedobacter_koreensis_Jip14__.RAST.CDS.403). MetaNetX MNXR47572.
- 12-methyl-3-oxo-tridecanoyl-ACP + proton + Nicotinamide adenine dinucleotide phosphate - reduced <-> 12-methyl-3-hydroxy-tridecanoyl-ACP + Nicotinamide adenine dinucleotide phosphate in the cytoplasm. 12-methyl-3-oxo-tridecanoyl-ACPNADP+ oxidoreductase (EC 1.1.1.100), encoded by Parapedobacter_koreensis_Jip14__.RAST.CDS.2432 or Parapedobacter_koreensis_Jip14__.RAST.CDS.402 or Parapedobacter_koreensis_Jip14__.RAST.CDS.4185 or Parapedobacter_koreensis_Jip14__.RAST.CDS.399 or Parapedobacter_koreensis_Jip14__.RAST.CDS.2959 or Parapedobacter_koreensis_Jip14__.RAST.CDS.418 or Parapedobacter_koreensis_Jip14__.RAST.CDS.3614 or Parapedobacter_koreensis_Jip14__.RAST.CDS.3982 or Parapedobacter_koreensis_Jip14__.RAST.CDS.1665 or Parapedobacter_koreensis_Jip14__.RAST.CDS.1664 or Parapedobacter_koreensis_Jip14__.RAST.CDS.1642 or Parapedobacter_koreensis_Jip14__.RAST.CDS.2631 or Parapedobacter_koreensis_Jip14__.RAST.CDS.1570 or Parapedobacter_koreensis_Jip14__.RAST.CDS.3421 or Parapedobacter_koreensis_Jip14__.RAST.CDS.2580 or Parapedobacter_koreensis_Jip14__.RAST.CDS.2644 or Parapedobacter_koreensis_Jip14__.RAST.CDS.3743 or Parapedobacter_koreensis_Jip14__.RAST.CDS.1230 or Parapedobacter_koreensis_Jip14__.RAST.CDS.3255. MetaNetX MNXR27700.